# Homologous recombination - Pseudomonas cimarronensis MAC6
KEGG pathway pcim03440
Organism: Pseudomonas cimarronensis MAC6 (Prokaryotes > Bacteria > other Gammaproteobacteria > Pseudomonadales)
The steps and any description are KEGG's general ones. This genome's genes are matched to them by orthology.
Only part of this genome's gene assignments is listed here.
Class: Genetic Information Processing > Replication and repair

Genes
* ruvC (ACOCLD_14650): crossover junction endodeoxyribonuclease RuvC [K01159; EC 3.1.21.10]
* polA (ACOCLD_02350): DNA polymerase I [K02335; EC 2.7.7.7]
* dnaE (ACOCLD_08675): DNA polymerase III subunit alpha [K02337; EC 2.7.7.7]
* dnaN (ACOCLD_02895): DNA polymerase III subunit beta [K02338; EC 2.7.7.7]
* holA (ACOCLD_18910): DNA polymerase III subunit delta [K02340; EC 2.7.7.7]
* dnaQ (ACOCLD_13810): DNA polymerase III subunit epsilon [K02342; EC 2.7.7.7]
* recA (ACOCLD_08780): recombination protein RecA [K03553]
* recO (ACOCLD_15955): DNA repair protein RecO (recombination protein O) [K03584]
* recF (ACOCLD_02890): DNA replication/repair protein RecF [K03629]
* recN (ACOCLD_17835): DNA repair protein RecN (Recombination protein N) [K03631]
* recG (ACOCLD_03685): ATP-dependent DNA helicase RecG [K03655; EC 5.6.2.4]
